Protein homeostasis > ubiquitin-proteasome system > ubiquitin-fold protein deconjugation > RUB deconjugation > COP9 signalosome complex > component CSN4
Solanum lycopersicum, MapMan bin assignment (PLAZA 5.0)

Identifier: 19.2.3.3.1.4
Parent bin: Protein homeostasis > ubiquitin-proteasome system > ubiquitin-fold protein deconjugation > RUB deconjugation > COP9 signalosome complex

Genes assigned to this bin (1):
- CSN4 (COP9 signalosome complex subunit 4)
